Pathway: Alanine, aspartate and glutamate metabolism - Macrococcoides bohemicum
KEGG pathway mboe00250
Organism: Macrococcoides bohemicum (Prokaryotes > Bacteria > Bacilli > Macrococcoides)
Genes are placed on KEGG's reference pathway by orthology. The organism may not use every step.
Class: Metabolism > Amino acid metabolism

Reactions:
* Succinate semialdehyde => Succinate. Succinate semialdehyde + NAD+ + H2O <=> Succinate + NADH + H+ (R00713, EC 1.2.1.16). Catalysed by succinate-semialdehyde dehydrogenase / glutarate-semialdehyde dehydrogenase: HT586_01430.
* Succinate semialdehyde => Succinate. Succinate semialdehyde + NADP+ + H2O <=> Succinate + NADPH + H+ (R00714, EC 1.2.1.16, 1.2.1.79). Catalysed by succinate-semialdehyde dehydrogenase / glutarate-semialdehyde dehydrogenase: HT586_01430.
* L-Glutamate <=> Ammonia + 2-Oxoglutarate. L-Glutamate + NAD+ + H2O <=> 2-Oxoglutarate + Ammonia + NADH + H+ (R00243, EC 1.4.1.2). Catalysed by glutamate dehydrogenase: HT586_04210.
* L-Glutamate => L-Glutamine. ATP + L-Glutamate + Ammonia <=> ADP + Orthophosphate + L-Glutamine (R00253, EC 6.3.1.2). Catalysed by glutamine synthetase: glnA (HT586_06160).
* L-Glutamine => Ammonia + L-Glutamate. L-Glutamine + H2O <=> L-Glutamate + Ammonia (R00256, EC 3.5.1.2, 6.3.5.5). Catalysed by carbamoyl-phosphate synthase large subunit: carB (HT586_05250); carbamoyl-phosphate synthase small subunit: carA (HT586_05245); phosphoribosylformylglycinamidine synthase subunit PurQ / glutaminase: purQ (HT586_04790).
* L-Glutamine => Carbamoyl phosphate. 2 ATP + L-Glutamine + HCO3- + H2O <=> 2 ADP + Orthophosphate + L-Glutamate + Carbamoyl phosphate (R00575, EC 6.3.5.5). Catalysed by carbamoyl-phosphate synthase large subunit: carB; carbamoyl-phosphate synthase small subunit: carA.
* 2-Oxoglutaramate => 2-Oxoglutarate. 2-Oxoglutaramate + H2O <=> 2-Oxoglutarate + Ammonia (R00269, EC 3.5.1.3). Catalysed by omega-amidase: HT586_10320.
* L-Glutamine => D-Glucosamine 6-phosphate. L-Glutamine + D-Fructose 6-phosphate <=> L-Glutamate + D-Glucosamine 6-phosphate (R00768, EC 2.6.1.16). Catalysed by glutamine---fructose-6-phosphate transaminase (isomerizing): glmS (HT586_02615).
* L-Glutamine => 5-Phosphoribosylamine. 5-Phosphoribosylamine + Diphosphate + L-Glutamate <=> L-Glutamine + 5-Phospho-alpha-D-ribose 1-diphosphate + H2O (R01072, EC 2.4.2.14). Catalysed by amidophosphoribosyltransferase: HT586_04800.
* (S)-1-Pyrroline-5-carboxylate <=> L-Glutamate. (S)-1-Pyrroline-5-carboxylate + NAD+ + 2 H2O <=> L-Glutamate + NADH + H+ (R00707, EC 1.2.1.88). Catalysed by 1-pyrroline-5-carboxylate dehydrogenase: pruA (HT586_04200).
* (S)-1-Pyrroline-5-carboxylate <=> L-Glutamate. (S)-1-Pyrroline-5-carboxylate + NADP+ + 2 H2O <=> L-Glutamate + NADPH + H+ (R00708, EC 1.2.1.88). Catalysed by 1-pyrroline-5-carboxylate dehydrogenase: pruA.
* Pyruvate => L-Alanine. L-Alanine + NAD+ + H2O <=> Pyruvate + Ammonia + NADH + H+ (R00396, EC 1.4.1.1). Catalysed by alanine dehydrogenase: ald (HT586_08750).
* 2-Oxosuccinamate => Oxaloacetate. 2-Oxosuccinamate + H2O <=> Oxaloacetate + Ammonia (R00348, EC 3.5.1.3). Catalysed by omega-amidase: HT586_10320.
* L-Aspartate <=> Oxaloacetate. L-Aspartate + 2-Oxoglutarate <=> Oxaloacetate + L-Glutamate (R00355, EC 2.6.1.1). Catalysed by aspartate aminotransferase: HT586_06980.
* L-Aspartate => Oxaloacetate. L-Aspartate + H2O + Oxygen <=> Oxaloacetate + Ammonia + Hydrogen peroxide (R00357, EC 1.4.3.16). Catalysed by L-aspartate oxidase: HT586_02345.
* L-Asparagine => L-Aspartate. L-Asparagine + H2O <=> L-Aspartate + Ammonia (R00485, EC 3.5.1.1). Catalysed by L-asparaginase: HT586_07240.
* L-Aspartate => N6-(1,2-Dicarboxyethyl)-AMP. GTP + IMP + L-Aspartate <=> GDP + Orthophosphate + N6-(1,2-Dicarboxyethyl)-AMP (R01135, EC 6.3.4.4). Catalysed by adenylosuccinate synthase: HT586_00100.
* N6-(1,2-Dicarboxyethyl)-AMP => Fumarate. N6-(1,2-Dicarboxyethyl)-AMP <=> Fumarate + AMP (R01083, EC 4.3.2.2). Catalysed by adenylosuccinate lyase: purB (HT586_10250).
* L-Aspartate => N-Carbamoyl-L-aspartate. Carbamoyl phosphate + L-Aspartate <=> Orthophosphate + N-Carbamoyl-L-aspartate (R01397, EC 2.1.3.2). Catalysed by aspartate carbamoyltransferase catalytic subunit: HT586_05235.
* L-Aspartate => N-(L-Arginino)succinate. ATP + L-Citrulline + L-Aspartate <=> AMP + Diphosphate + N-(L-Arginino)succinate (R01954, EC 6.3.4.5). Catalysed by argininosuccinate synthase: HT586_04225.
* N-(L-Arginino)succinate => Fumarate. N-(L-Arginino)succinate <=> Fumarate + L-Arginine (R01086, EC 4.3.2.1). Catalysed by argininosuccinate lyase: argH (HT586_04220).
